Organism: Populus trichocarpa
Source: PlantRegMap
Method: promoter scan with the factor's binding motif, no further support

Genes with the motif in their promoter (1136):
Potri.008G094900, Potri.006G174000, Potri.012G029800, Potri.005G139000, Potri.014G083600, Potri.018G117700, Potri.011G131100, Potri.006G221600, Potri.009G050800, Potri.016G078100, Potri.001G202100, Potri.001G142700, Potri.006G061500, Potri.T125400, Potri.001G107900, Potri.001G385600, Potri.005G129300, Potri.014G088300, Potri.001G333500, Potri.011G141200, Potri.005G222000, Potri.005G222100, Potri.004G018000, Potri.010G240900, Potri.016G057500,
Potri.002G236800, Potri.012G011500, Potri.018G120600, Potri.009G143000, Potri.010G192700, Potri.010G017800, Potri.016G083100, Potri.003G146500, Potri.004G209000, Potri.006G033500, Potri.T009300, Potri.016G031600, Potri.003G022500, Potri.001G416900, Potri.014G124400, Potri.002G018000, Potri.002G208200, Potri.015G016400, Potri.019G021300, Potri.007G030100, Potri.002G070400, Potri.013G088500, Potri.006G084800, Potri.005G254000, Potri.009G096600,
Potri.002G044600, Potri.016G143600, Potri.002G206100, Potri.004G116400, Potri.012G071900, Potri.008G140900, Potri.019G127700, Potri.010G219200, Potri.015G115500, Potri.004G053700, Potri.T051900, Potri.001G468400, Potri.016G068800, Potri.014G094300, Potri.009G169400, Potri.002G060700, Potri.007G066200, Potri.002G119500, Potri.001G242900, Potri.004G131800, Potri.001G136500, Potri.006G163700, Potri.015G021200, Potri.004G034600, Potri.006G042500,
Potri.011G032600, Potri.017G106400, Potri.004G195600, Potri.014G180400, Potri.010G170500, Potri.011G046400, Potri.010G125400, Potri.014G096800, Potri.007G107000, Potri.006G100800, Potri.019G133200, Potri.010G058200, Potri.013G126700, Potri.005G133300, Potri.017G097800, Potri.008G074700, Potri.007G037900, Potri.003G207500, Potri.008G187300, Potri.003G102700, Potri.006G133800, Potri.017G026000, Potri.004G179700, Potri.009G127600, Potri.010G098300,
Potri.017G036600, Potri.005G185100, Potri.008G206800, Potri.010G206300, Potri.018G109100, Potri.002G102600, Potri.003G047700, Potri.008G225700, Potri.014G175500, Potri.009G145800, Potri.003G219800, Potri.015G003100, Potri.003G028400, Potri.014G006200, Potri.009G121300, Potri.016G014600, Potri.010G179500, Potri.T129900, Potri.003G134500, Potri.001G469900, Potri.017G051800, Potri.T036100, Potri.004G190700, Potri.002G062700, Potri.009G093900,
Potri.013G082300, Potri.001G265600, Potri.005G230000, Potri.004G159700, Potri.014G032700, Potri.003G167100, Potri.006G111400, Potri.002G227800, Potri.001G076400, Potri.002G209500, Potri.009G113500, Potri.010G152600, Potri.015G027600, Potri.002G252300, Potri.012G064700, Potri.014G079800, Potri.001G063600, Potri.018G148900, Potri.001G153500, Potri.009G012700, Potri.014G147400, Potri.005G152000, Potri.018G117600, Potri.010G238400, Potri.006G014500,
Potri.008G062700, Potri.019G029400, Potri.008G118300, Potri.006G168300, Potri.013G037600, Potri.003G141100, Potri.001G239100, Potri.005G142600, Potri.008G084500, Potri.003G025800, Potri.014G155800, Potri.001G177300, Potri.016G024500, Potri.009G120000, Potri.016G068500, Potri.002G054000, Potri.018G152300, Potri.004G182400, Potri.007G001500, Potri.003G132900, Potri.005G146400, Potri.003G201900, Potri.012G006100, Potri.003G175700, Potri.008G045000,
Potri.T157700, Potri.001G351900, Potri.013G017400, Potri.001G287300, Potri.013G160700, Potri.001G269600, Potri.012G106200, Potri.T116900, Potri.015G022300, Potri.016G101700, Potri.002G153400, Potri.001G084600, Potri.001G300900, Potri.010G123900, Potri.006G189500, Potri.006G142800, Potri.017G030400, Potri.005G125700, Potri.014G083500, Potri.011G001600, Potri.006G214500, Potri.009G160100, Potri.012G016600, Potri.001G422200, Potri.017G001300,
Potri.002G176500, Potri.008G197000, Potri.008G096700, Potri.015G012700, Potri.010G062600, Potri.012G084300, Potri.011G004000, Potri.002G245800, Potri.005G086200, Potri.015G119700, Potri.001G267100, Potri.004G085200, Potri.010G007300, Potri.018G076800, Potri.014G134800, Potri.001G337900, Potri.002G094900, Potri.017G145500, Potri.014G113000, Potri.004G167600, Potri.007G022100, Potri.012G036900, Potri.010G019500, Potri.004G046100, Potri.015G141800,
Potri.001G001100, Potri.001G158700, Potri.016G038500, Potri.003G145700, Potri.018G137300, Potri.006G061700, Potri.001G186400, Potri.019G109900, Potri.004G074200, Potri.016G001600, Potri.008G066100, Potri.002G132000, Potri.009G075700, Potri.001G065100, Potri.008G086600, Potri.001G441300, Potri.010G152700, Potri.010G155500, Potri.019G107200, Potri.015G047500, Potri.016G063600, Potri.003G210100, Potri.010G126800, Potri.003G149000, Potri.T141400,
Potri.011G087600, Potri.005G258100, Potri.002G054700, Potri.010G191400, Potri.008G060100, Potri.004G140400, Potri.003G011500, Potri.014G193400, Potri.005G121600, Potri.018G048100, Potri.001G287600, Potri.005G024300, Potri.018G000700, Potri.003G012600, Potri.001G219800, Potri.010G129600, Potri.002G226400, Potri.010G197600, Potri.014G045500, Potri.007G117900, Potri.015G131100, Potri.015G104600, Potri.002G232700, Potri.009G006800, Potri.015G000600,
Potri.003G012400, Potri.002G092100, Potri.005G045000, Potri.T139200, Potri.003G168000, Potri.003G157600, Potri.018G063700, Potri.017G063200, Potri.012G042600, Potri.005G041400, Potri.005G223900, Potri.002G142500, Potri.003G111100, Potri.T024800, Potri.018G148400, Potri.017G012700, Potri.012G051200, Potri.006G114200, Potri.004G234500, Potri.019G023800, Potri.002G048500, Potri.010G146200, Potri.T141100, Potri.014G117600, Potri.009G055600,
Potri.002G247400, Potri.006G030900, Potri.016G019700, Potri.006G241300, Potri.002G081500, Potri.006G018500, Potri.010G094700, Potri.019G076800, Potri.002G226000, Potri.011G156100, Potri.011G061400, Potri.012G051100, Potri.008G185000, Potri.T047000, Potri.002G047700, Potri.016G015600, Potri.001G269500, Potri.T110400, Potri.006G018700, Potri.013G161600, Potri.001G155600, Potri.002G107400, Potri.002G165800, Potri.005G257900, Potri.002G076500,
Potri.001G129100, Potri.005G133200, Potri.010G119200, Potri.001G281000, Potri.015G130500, Potri.001G069700, Potri.009G102300, Potri.003G008300, Potri.004G119100, Potri.010G201900, Potri.004G088300, Potri.T034100, Potri.010G040800, Potri.011G048800, Potri.017G114800, Potri.002G167300, Potri.002G250000, Potri.004G057200, Potri.010G169500, Potri.015G054300, Potri.003G032400, Potri.010G129800, Potri.006G183100, Potri.007G018500, Potri.005G011700,
Potri.012G048800, Potri.001G130700, Potri.010G102200, Potri.008G194300, Potri.002G124900, Potri.017G103600, Potri.016G107800, Potri.014G180600, Potri.012G047600, Potri.018G120800, Potri.006G225500, Potri.004G235100, Potri.005G068700, Potri.010G134200, Potri.008G077600, Potri.001G068100, Potri.T068300, Potri.008G023200, Potri.005G251800, Potri.009G025400, Potri.004G189400, Potri.001G257000, Potri.003G194400, Potri.004G124100, Potri.003G035300,
Potri.009G140400, Potri.005G120000, Potri.004G027100, Potri.014G159400, Potri.T139700, Potri.001G094900, Potri.001G137100, Potri.011G081200, Potri.004G153100, Potri.002G150700, Potri.004G066200, Potri.006G169700, Potri.008G089800, Potri.005G173500, Potri.008G119100, Potri.001G299000, Potri.002G038700, Potri.005G051000, Potri.008G173900, Potri.002G154400, Potri.019G019700, Potri.017G155100, Potri.014G028000, Potri.014G026800, Potri.010G195000,
Potri.005G080900, Potri.001G336400, Potri.003G019700, Potri.017G010400, Potri.010G112100, Potri.002G030400, Potri.004G074000, Potri.014G013900, Potri.007G042900, Potri.005G259700, Potri.009G051800, Potri.003G149600, Potri.002G131900, Potri.017G133300, Potri.016G081900, Potri.011G097300, Potri.015G005000, Potri.003G023500, Potri.010G164100, Potri.003G172000, Potri.005G166100, Potri.001G349300, Potri.010G207100, Potri.005G157500, Potri.009G022200,
Potri.017G120600, Potri.007G106900, Potri.001G070400, Potri.015G066400, Potri.004G212600, Potri.001G279100, Potri.008G075600, Potri.016G011900, Potri.017G089400, Potri.003G107400, Potri.005G022200, Potri.004G227800, Potri.011G002800, Potri.002G189700, Potri.018G097000, Potri.004G064400, Potri.001G138100, Potri.008G074900, Potri.005G136200, Potri.003G191000, Potri.018G108500, Potri.T181900, Potri.002G195500, Potri.002G200400, Potri.006G118400,
Potri.006G168500, Potri.001G063500, Potri.003G008100, Potri.019G014400, Potri.003G169500, Potri.001G295500, Potri.006G019700, Potri.018G151300, Potri.002G041000, Potri.T109800, Potri.003G164900, Potri.007G074300, Potri.006G100500, Potri.001G292300, Potri.018G058400, Potri.005G220500, Potri.003G066800, Potri.011G167600, Potri.005G077200, Potri.010G082500, Potri.009G153300, Potri.006G028200, Potri.009G069200, Potri.018G119300, Potri.003G153800,
Potri.006G148200, Potri.001G409100, Potri.004G024700, Potri.004G113700, Potri.008G105000, Potri.015G137100, Potri.005G075400, Potri.001G434800, Potri.T164800, Potri.018G105900, Potri.010G159500, Potri.003G167300, Potri.T071800, Potri.001G362100, Potri.001G086500, Potri.006G187800, Potri.018G038300, Potri.005G005000, Potri.005G243500, Potri.T146200, Potri.015G014900, Potri.009G127700, Potri.014G096700, Potri.001G279000, Potri.006G055300,
Potri.T164900, Potri.018G087300, Potri.011G164200, Potri.001G233200, Potri.018G095600, Potri.001G029600, Potri.011G165700, Potri.018G022300, Potri.001G292600, Potri.008G103500, Potri.004G174800, Potri.012G014400, Potri.002G023300, Potri.010G197000, Potri.003G109300, Potri.017G001800, Potri.008G132400, Potri.006G276900, Potri.014G061100, Potri.010G085000, Potri.008G077500, Potri.005G148800, Potri.010G142600, Potri.003G175200, Potri.010G020100,
Potri.004G174700, Potri.003G215800, Potri.014G065400, Potri.018G072100, Potri.014G185900, Potri.006G002000, Potri.016G143700, Potri.014G070100, Potri.001G435400, Potri.017G055900, Potri.013G146300, Potri.006G258400, Potri.003G054600, Potri.T036600, Potri.007G119500, Potri.003G213200, Potri.005G086300, Potri.001G193000, Potri.001G264000, Potri.017G101800, Potri.T138800, Potri.016G099700, Potri.T144400, Potri.017G048200, Potri.010G185900,
Potri.003G161500, Potri.008G130700, Potri.019G035500, Potri.014G114000, Potri.018G068900, Potri.010G020800, Potri.010G129100, Potri.001G057100, Potri.002G209600, Potri.002G175300, Potri.008G179400, Potri.018G136000, Potri.005G221700, Potri.016G105500, Potri.006G161700, Potri.015G056100, Potri.011G109600, Potri.016G116100, Potri.010G031600, Potri.016G101900, Potri.010G107400, Potri.T072800, Potri.001G380700, Potri.018G059400, Potri.017G097100,
Potri.004G210000, Potri.007G062100, Potri.016G092700, Potri.018G116700, Potri.001G384000, Potri.014G068700, Potri.006G021500, Potri.001G223000, Potri.014G063000, Potri.001G303500, Potri.001G053800, Potri.002G185200, Potri.001G137200, Potri.003G050100, Potri.007G029900, Potri.005G146700, Potri.005G015200, Potri.009G028200, Potri.007G012100, Potri.018G137200, Potri.001G056100, Potri.002G038500, Potri.001G088300, Potri.011G161500, Potri.009G030300,
Potri.019G028900, Potri.002G176600, Potri.004G098900, Potri.014G118700, Potri.016G071900, Potri.015G127900, Potri.T047400, Potri.016G011300, Potri.013G157600, Potri.001G406600, Potri.002G122000, Potri.005G150400, Potri.005G190300, Potri.010G089700, Potri.001G159400, Potri.001G087800, Potri.003G142400, Potri.003G101600, Potri.019G089400, Potri.009G092600, Potri.010G242000, Potri.001G016900, Potri.017G095300, Potri.010G116600, Potri.006G240100,
Potri.006G242200, Potri.015G087900, Potri.004G161400, Potri.006G187500, Potri.005G211200, Potri.006G163600, Potri.011G017200, Potri.003G207600, Potri.008G212600, Potri.012G064600, Potri.001G051300, Potri.019G084100, Potri.006G106600, Potri.010G128100, Potri.017G058300, Potri.017G058400, Potri.007G070900, Potri.002G180200, Potri.004G004000, Potri.T109500, Potri.003G058000, Potri.012G056200, Potri.018G122300, Potri.001G056400, Potri.002G202300,
Potri.006G031000, Potri.008G088500, Potri.006G076900, Potri.010G169800, Potri.002G044900, Potri.016G140400, Potri.014G156100, Potri.011G125700, Potri.003G054300, Potri.007G144500, Potri.006G081900, Potri.012G127000, Potri.018G143500, Potri.003G223400, Potri.004G003400, Potri.001G067900, Potri.013G025400, Potri.017G014000, Potri.015G023400, Potri.015G015100, Potri.010G019400, Potri.007G101600, Potri.010G216000, Potri.002G100500, Potri.011G131000,
Potri.005G172900, Potri.019G127800, Potri.015G112400, Potri.006G060900, Potri.012G117400, Potri.005G260400, Potri.005G113300, Potri.009G066700, Potri.006G175000, Potri.019G004600, Potri.010G040900, Potri.003G117000, Potri.009G102700, Potri.006G253900, Potri.T173700, Potri.012G069400, Potri.009G062200, Potri.002G066600, Potri.005G259800, Potri.014G125800, Potri.011G169500, Potri.014G060800, Potri.014G113600, Potri.002G223400, Potri.009G042500,
Potri.001G297100, Potri.006G082000, Potri.010G017100, Potri.016G131200, Potri.006G034600, Potri.010G207000, Potri.006G050600, Potri.008G057200, Potri.019G075900, Potri.005G151500, Potri.001G258300, Potri.009G074500, Potri.006G140600, Potri.014G091800, Potri.008G196900, Potri.006G026500, Potri.010G041800, Potri.018G037000, Potri.003G221400, Potri.010G054000, Potri.015G074800, Potri.013G042700, Potri.001G134700, Potri.005G000900, Potri.T178200,
Potri.003G140700, Potri.018G024700, Potri.001G362200, Potri.006G174900, Potri.005G248100, Potri.005G000400, Potri.006G055800, Potri.001G243300, Potri.005G054700, Potri.001G465300, Potri.005G132600, Potri.014G114900, Potri.019G115400, Potri.T061700, Potri.T113400, Potri.008G114300, Potri.010G159200, Potri.002G122800, Potri.017G138600, Potri.006G236000, Potri.015G069100, Potri.007G126100, Potri.002G230400, Potri.004G178500, Potri.018G036200,
Potri.010G024200, Potri.010G091200, Potri.T008800, Potri.001G449100, Potri.T181200, Potri.009G045100, Potri.002G224800, Potri.010G176400, Potri.004G119200, Potri.009G029500, Potri.008G142300, Potri.018G030100, Potri.004G125500, Potri.006G036300, Potri.012G011700, Potri.017G090100, Potri.001G096700, Potri.006G102700, Potri.003G078900, Potri.006G056100, Potri.006G190200, Potri.004G102600, Potri.001G246000, Potri.006G143200, Potri.003G027400,
Potri.001G134800, Potri.002G146800, Potri.002G107000, Potri.017G142200, Potri.012G077100, Potri.016G116400, Potri.018G023200, Potri.001G420500, Potri.017G026600, Potri.010G010300, Potri.004G092400, Potri.T123200, Potri.T166500, Potri.018G119200, Potri.015G064800, Potri.002G027900, Potri.002G154100, Potri.002G059700, Potri.010G008200, Potri.001G127100, Potri.003G106300, Potri.002G061400, Potri.006G138300, Potri.008G135900, Potri.016G099300,
Potri.001G418300, Potri.008G112700, Potri.002G184200, Potri.015G050400, Potri.005G130100, Potri.005G202700, Potri.005G018000, Potri.006G099200, Potri.006G185700, Potri.008G225400, Potri.002G042200, Potri.009G035700, Potri.016G056900, Potri.014G145700, Potri.010G038500, Potri.011G150400, Potri.011G023400, Potri.016G094100, Potri.005G108300, Potri.T146400, Potri.006G092400, Potri.003G162000, Potri.019G031600, Potri.007G091500, Potri.010G132400,
Potri.015G137200, Potri.001G157300, Potri.013G160000, Potri.012G145100, Potri.001G454200, Potri.019G056300, Potri.001G190400, Potri.008G175700, Potri.014G019300, Potri.017G150900, Potri.019G045600, Potri.014G097100, Potri.014G189700, Potri.016G068900, Potri.006G062700, Potri.005G082600, Potri.017G024700, Potri.015G049600, Potri.010G197700, Potri.008G217700, Potri.009G011900, Potri.001G129700, Potri.010G078200, Potri.002G097800, Potri.015G017600,
Potri.019G016200, Potri.003G069600, Potri.009G070000, Potri.014G194500, Potri.010G126600, Potri.005G199600, Potri.003G010000, Potri.002G203200, Potri.001G197200, Potri.005G009000, Potri.002G163000, Potri.001G143000, Potri.005G182800, Potri.006G248900, Potri.019G007600, Potri.009G121600, Potri.003G171900, Potri.010G079600, Potri.011G107600, Potri.003G077400, Potri.019G087500, Potri.006G141900, Potri.004G201300, Potri.T177300, Potri.002G037600,
Potri.001G454600, Potri.T072400, Potri.011G027000, Potri.006G058700, Potri.009G119600, Potri.012G044100, Potri.005G093100, Potri.011G016700, Potri.007G065700, Potri.007G077200, Potri.014G147100, Potri.005G242300, Potri.012G023100, Potri.005G184400, Potri.016G061400, Potri.005G194500, Potri.006G112500, Potri.013G039700, Potri.001G182300, Potri.012G108300, Potri.006G277200, Potri.004G209500, Potri.018G079800, Potri.001G095100, Potri.019G088700,
Potri.010G080100, Potri.014G178800, Potri.T110200, Potri.006G154500, Potri.002G165100, Potri.016G128500, Potri.015G097200, Potri.009G126200, Potri.007G007000, Potri.019G011800, Potri.007G027700, Potri.T125100, Potri.002G245300, Potri.014G157800, Potri.003G154400, Potri.T007900, Potri.016G092500, Potri.004G074100, Potri.018G023000, Potri.012G056600, Potri.008G075800, Potri.013G153500, Potri.011G125500, Potri.002G137200, Potri.016G138000,
Potri.006G108000, Potri.002G169800, Potri.001G279600, Potri.001G310800, Potri.003G105600, Potri.011G087200, Potri.001G054800, Potri.005G259100, Potri.008G119600, Potri.006G276800, Potri.010G175100, Potri.002G098900, Potri.019G073200, Potri.015G017700, Potri.005G033300, Potri.008G201100, Potri.018G047800, Potri.010G014600, Potri.006G020100, Potri.002G199300, Potri.001G336300, Potri.010G205200, Potri.005G206400, Potri.013G098600, Potri.006G156900,
Potri.008G198000, Potri.001G098200, Potri.011G163400, Potri.T114200, Potri.004G179400, Potri.009G165900, Potri.014G036600, Potri.017G030500, Potri.006G043200, Potri.017G096900, Potri.002G014000, Potri.005G131600, Potri.001G239400, Potri.007G064400, Potri.015G053200, Potri.012G095700, Potri.002G207600, Potri.002G103600, Potri.T160800, Potri.002G072100, Potri.010G105700, Potri.019G025600, Potri.007G122000, Potri.013G097700, Potri.004G151300,
Potri.018G035700, Potri.009G073200, Potri.011G024200, Potri.004G154200, Potri.017G103200, Potri.001G397000, Potri.010G027500, Potri.003G137100, Potri.011G071300, Potri.001G037600, Potri.001G105200, Potri.002G028300, Potri.008G044300, Potri.001G085200, Potri.005G225000, Potri.015G041600, Potri.T024600, Potri.005G017900, Potri.T109400, Potri.002G188200, Potri.009G168500, Potri.018G151200, Potri.001G225800, Potri.005G026600, Potri.010G178800,
Potri.015G040700, Potri.003G092200, Potri.001G291700, Potri.010G068800, Potri.001G301700, Potri.014G067300, Potri.007G061000, Potri.007G001400, Potri.002G108600, Potri.015G143400, Potri.011G130400, Potri.010G241800, Potri.005G174700, Potri.001G007300, Potri.011G081000, Potri.012G102700, Potri.015G105500, Potri.001G141600, Potri.010G073300, Potri.014G112500, Potri.014G128400, Potri.008G095000, Potri.017G114300, Potri.011G068000, Potri.016G054700,
Potri.001G273200, Potri.002G090900, Potri.006G118600, Potri.001G447600, Potri.005G052200, Potri.T150300, Potri.014G078700, Potri.018G147500, Potri.010G194200, Potri.001G025500, Potri.010G136700, Potri.T115700, Potri.004G142100, Potri.004G029400, Potri.005G249700, Potri.001G199100, Potri.015G028400, Potri.005G124300, Potri.009G168700, Potri.T037000, Potri.005G234300, Potri.017G072800, Potri.010G125700, Potri.001G308500, Potri.001G233400,
Potri.008G158200, Potri.003G213300, Potri.018G113200, Potri.019G055100, Potri.010G221400, Potri.002G166800, Potri.001G355700, Potri.002G249000, Potri.003G134800, Potri.004G097300, Potri.011G011800, Potri.008G136200, Potri.010G088800, Potri.017G086700, Potri.012G065000, Potri.010G185200, Potri.014G083800, Potri.007G024000, Potri.014G063100, Potri.006G144700, Potri.006G042400, Potri.T104700, Potri.012G067000, Potri.009G067100, Potri.008G057900,
Potri.009G108700, Potri.002G106500, Potri.003G032300, Potri.001G223100, Potri.008G003200, Potri.002G192000, Potri.008G035900, Potri.012G002500, Potri.018G038500, Potri.003G088900, Potri.003G057600, Potri.015G043000, Potri.014G088000, Potri.019G069200, Potri.007G076800, Potri.013G056000, Potri.002G198000, Potri.014G009900, Potri.008G223100, Potri.014G062700, Potri.T110000, Potri.015G129800, Potri.001G128200, Potri.005G165600, Potri.014G126700,
Potri.016G059600, Potri.T024200, Potri.011G136200, Potri.007G093300, Potri.005G139800, Potri.005G197800, Potri.008G094600, Potri.004G187800, Potri.005G016300, Potri.015G144300, Potri.005G257000, Potri.002G111900, Potri.002G037000, Potri.010G005000, Potri.015G130200, Potri.002G111200, Potri.014G093400, Potri.006G205500, Potri.013G075900, Potri.004G083600, Potri.T129700, Potri.002G008300, Potri.006G018900, Potri.006G146000, Potri.017G069000,
Potri.T182100, Potri.018G039100, Potri.014G192500, Potri.001G319000, Potri.009G067300, Potri.011G131200, Potri.017G133500, Potri.001G239600, Potri.016G012000, Potri.001G117700, Potri.002G059400

Regulon: Potri.010G186400 targets
